MapMan bin: Protein modification > phosphorylation > TKL protein kinase superfamily > receptor-like protein kinase (RLCK-V)
Species: Glycine max
Database: MapMan bin assignment (PLAZA 5.0)
Identifier: 18.4.1.35
Parent bin: Protein modification > phosphorylation > TKL protein kinase superfamily

Genes assigned to this bin (21):
LOC100305384, LOC100305432, LOC100305439, LOC100305442, LOC100777348, LOC100778269, LOC100778444, LOC100779420, LOC100784634, LOC100785337, LOC100786349, LOC100787014, LOC100793499, LOC100797440, LOC100797726, LOC100798916, LOC100800724, LOC100813931, LOC100817295, LOC100818864, LOC732653
